Organism: Kozakia baliensis. Proteins placed by automatic annotation (unreviewed entries).

Member: glycerol-3-phosphate dehydrogenase [NAD(P)(+)] (EC 1.1.1.94); glycerol-3-phosphate dehydrogenase (NAD(+)) (EC 1.1.1.8). Genes: gpsA (A0U89_03695, A0A1D8URV2)
  sn-glycerol 3-phosphate + NAD(+) = dihydroxyacetone phosphate + NADH + H(+) [RHEA:11092]
  sn-glycerol 3-phosphate + NADP(+) = dihydroxyacetone phosphate + NADPH + H(+) [RHEA:11096]

Pathway: glycerophospholipid metabolism (membrane lipid metabolism) in Kozakia baliensis.
